Organism: Beta vulgaris
Source: PlantRegMap
Method: promoter scan with the factor's binding motif, no further support

Genes with the motif in their promoter (506):
Bv2_037080_ecai, Bv_001500_ukhq, Bv9_207030_msea, Bv1_001620_enku, Bv4_075660_smmz, Bv7_180820_auit, Bv4_080860_gdmq, Bv_038380_ozzs, Bv1_018890_emiw, Bv_007520_szfd, Bv5_114620_racn, Bv4_082350_qhtu, Bv4_096260_mtgc, Bv4_077290_jnyh, Bv5_126880_qzmh, Bv2_046380_tadx, Bv6_146990_iuqd, Bv8_196560_wyic, Bv7_165360_wzfx, Bv4_075460_fuxt, Bv7_173470_fxer, Bv4_081900_hqfy, Bv4_074310_kzte, Bv2_028260_nxuk, Bv3_057220_eraa,
Bv9_206170_reor, Bv9_205520_jtrr, Bv_012070_hoox, Bv7_170820_gjwy, Bv9_214730_xhsg, Bv_031290_xxha, Bv5_102940_qcrz, Bv6_130840_zcsg, Bv9_214121z3300, Bv6_135380_iqae, Bv5_126351z1768, Bv_042571z8805, Bv7_173460_dexo, Bv5_106740_mznh, Bv5_113280_khyf, Bv8_193570_nkfe, Bv1_012021z98, Bv1_002080_grta, Bv8_196481z2939, Bv7_163000_jpiu, Bv8_200590_ntfp, Bv9_208930_krcq, Bv3_068050_qhqx, Bv_042071z8394, Bv9_224100_csrt,
Bv5_102930_zweh, Bv2_040200_zwdc, Bv7_166160_hftr, Bv6_137510_tueg, Bv9_222630_jkqo, Bv_013571z426, Bv6_145970_fwnj, Bv6_129370_taex, Bv7_171400_fise, Bv3_069271z884, Bv1_003800_fwih, Bv3_049250_daej, Bv2_044500_xwfr, Bv5_112581z1576, Bv_036311z5494, Bv_040411z7386, Bv_038111z6265, Bv5_123781z1676, Bv_036541z5578, Bv5_124761z1715, Bv1_013770_txks, Bv_002090_jryj, Bv_033821z4572, Bv7_176860_dyfr, Bv4_073300_swaf,
Bv6_150660_wqes, Bv7_171540_trqg, Bv5_104990_sqjs, Bv_033741z4548, Bv1_020741z261, Bv3_069700_audu, Bv7_165050_xztj, Bv4_092860_ofcr, Bv6_143960_yapp, Bv3_070191z917, Bv8_196200_qjnt, Bv_022501z1746, Bv9_208720_nxpf, Bv_007131z219, Bv2_044031z592, Bv4_095520_ieyo, Bv6_139460_qytc, Bv5_125970_fwfc, Bv3_063250_wech, Bv1_009780_knda, Bv9_224931z3346, Bv6_148500_cagy, Bv_010750_yozs, Bv4_076880_wwxp, Bv3_053180_prah,
Bv9_224770_afwz, Bv1_017970_aiai, Bv4_079800_yfga, Bv8_190290_tyoi, Bv9_210111z3225, Bv4_082340_eeuz, Bv9_224850_tamh, Bv9_216470_enpi, Bv_030821z3628, Bv6_131590_qtjy, Bv9_221770_hfmi, Bv_034021z4633, Bv2_036010_efiq, Bv5_117510_pqof, Bv_041791z8143, Bv3_058860_ccxu, Bv5_101310_xehr, Bv5_103360_emgs, Bv1_011790_qnzs, Bv_034281z4743, Bv7_166251z2508, Bv1_013940_wtwf, Bv6_143110_pgda, Bv5_101950_siwa, Bv4_086340_qohc,
Bv2_035200_axph, Bv_020631z1391, Bv7_169560_fstc, Bv6_128900_npwc, Bv1_021580_smyd, Bv9_214300_nfsx, Bv5_110251z1483, Bv3_051540_ecuw, Bv_024901z2233, Bv_007060_ipna, Bv_040491z7412, Bv7_157430_dgws, Bv8_181230_oesd, Bv_039601z6939, Bv6_155210_mmuz, Bv_038100_dryj, Bv5_099760_ytuw, Bv6_132580_zkyr, Bv5_118690_qeox, Bv_040621z7500, Bv4_084461z1029, Bv8_187141z2760, Bv4_095960_ssin, Bv7_169680_ipgy, Bv6_150850_qrzc,
Bv_041061z7727, Bv1_015970_khmk, Bv2_040290_sjtg, Bv5_104911z1357, Bv7_174410_icnd, Bv9_225840_iyth, Bv4_072730_fagd, Bv3_059670_ddmx, Bv4_092690_gfgf, Bv5_116330_cygp, Bv9_222330_fsfa, Bv5_123680_hopz, Bv4_094030_qkdi, Bv2_028270_dkfz, Bv1_021130_kmjg, Bv_030111z3412, Bv8_186680_fswh, Bv_032561z4117, Bv7_174430_ipgp, Bv4_090251z1137, Bv7_164190_eyzp, Bv3_067190_wskz, Bv_024101z2060, Bv_038501z6462, Bv4_093450_psuk,
Bv9_226110_qgsj, Bv8_198020_edty, Bv7_167930_jcux, Bv9_204970_krwo, Bv5_117110_ewjc, Bv6_142430_cisy, Bv3_051480_afje, Bv_009080_oxfx, Bv5_101360_wyjt, Bv4_094331z1213, Bv3_057230_ewfj, Bv5_105510_nqjm, Bv9_226121z3384, Bv3_057450_tpmt, Bv5_114670_ugrd, Bv6_128530_fdye, Bv7_180451z2686, Bv_040811z7613, Bv2_025830_fmps, Bv3_050730_pwik, Bv7_161060_tkgh, Bv9_209731z3207, Bv1_020290_jpet, Bv4_096660_dyig, Bv6_138890_erjw,
Bv6_131000_xxzs, Bv_023601z1979, Bv8_181370_dxny, Bv5_110231z1481, Bv3_051300_dgug, Bv_020291z1337, Bv4_085020_uemc, Bv1_021191z272, Bv_017391z765, Bv_039641z6972, Bv8_191190_atpg, Bv4_086420_hqgp, Bv4_096490_rnri, Bv1_016340_zfif, Bv6_152540_ucsi, Bv5_119570_yood, Bv7_166250_wdiq, Bv2_039111z501, Bv3_069820_oftq, Bv_040051z7183, Bv8_201931z3001, Bv5_110740_ygnn, Bv2_045660_ctpn, Bv2_035680_qapk, Bv5_125411z1743,
Bv5_100310_djtr, Bv9_208050_zwcg, Bv1_002590_nyks, Bv7_180070_zhzf, Bv1_020410_dkjg, Bv6_138530_ywks, Bv7_156651z2267, Bv4_078110_qxam, Bv5_115491z1637, Bv6_139431z1871, Bv_016590_eotc, Bv1_006470_ucuy, Bv_034381z4764, Bv6_150990_qskt, Bv6_155870_mnuj, Bv_039651z6991, Bv3_066590_ignp, Bv5_111031z1507, Bv3_051290_kcgn, Bv2_043200_faek, Bv_042691z8888, Bv_032311z4044, Bv_028611z3026, Bv_028651z3032, Bv4_084750_jiks,
Bv_031721z3888, Bv7_165930_mpxt, Bv_031301z3777, Bv1_021660_ejwm, Bv6_138440_etph, Bv1_008310_exza, Bv9_213400_rwok, Bv5_105220_qoay, Bv5_102750_cmhg, Bv1_006400_drze, Bv_042471z8693, Bv5_102970_rtmh, Bv_003560_weyi, Bv3_068480_xqjo, Bv6_151600_cydy, Bv8_190440_esqs, Bv6_130520_mgwj, Bv4_089060_tdho, Bv9_222150_tuek, Bv3_070020_zkzs, Bv_000130_xgwe, Bv4_084240_ssrf, Bv_005310_dhrx, Bv4_096860_swtw, Bv_006551z205,
Bv5_122050_fxpn, Bv_018641z989, Bv5_120190_mqku, Bv8_183110_xwyw, Bv_017310_douo, Bv1_006290_wfni, Bv3_051050_qrsy, Bv_024011z2048, Bv9_224260_paaa, Bv8_193180_ojzz, Bv_023340_guqo, Bv2_031280_uige, Bv1_000180_nxgw, Bv_041661z8081, Bv_010731z331, Bv3_051360_kzro, Bv9_216780_fqah, Bv8_185440_anjo, Bv9_211191z3250, Bv9_220510_cjsi, Bv5_116620_egnq, Bv8_199160_uneq, Bv9_203581z3021, Bv4_073600_tgue, Bv1_010440_wmet,
Bv1_013750_smoy, Bv4_095620_zjad, Bv8_187191z2762, Bv7_180700_emck, Bv7_167060_xxzd, Bv_016091z560, Bv9_213830_oprt, Bv3_052460_ahhw, Bv2_035081z383, Bv8_200930_didu, Bv6_143370_zjmi, Bv3_056910_oacn, Bv9_210300_mfjt, Bv6_133670_scrq, Bv2_036771z409, Bv2_041330_wzky, Bv7_170780_etrj, Bv8_200571z2958, Bv7_163330_nqgo, Bv_037480_fjwh, Bv6_127380_zpdy, Bv_019011z1050, Bv_009370_qwwe, Bv8_192550_ewce, Bv9_223570_reim,
Bv1_009830_ekgm, Bv_033371z4431, Bv3_067500_qied, Bv6_148730_ujrk, Bv5_126830_jtgy, Bv5_119860_yrix, Bv6_137970_zweq, Bv_001830_xauc, Bv5_108081z1412, Bv6_144201z2045, Bv3_056780_teus, Bv8_198960_wwzw, Bv2_036820_jhha, Bv4_089200_nrpp, Bv_016611z624, Bv5_103980_ohuq, Bv_021450_qcsx, Bv_002200_jshe, Bv5_113161z1604, Bv3_070160_kwxi, Bv1_012370_upjm, Bv_014230_iurc, Bv7_160320_kstp, Bv2_044600_drzk, Bv3_063420_jqsz,
Bv_042001z8305, Bv3_052720_ghoj, Bv2_038160_iwcd, Bv_039101z6704, Bv_037121z5833, Bv_025740_xdin, Bv7_164370_ikne, Bv8_188770_fhez, Bv_021050_pspn, Bv4_090710_jgof, Bv7_171990_sxrm, Bv3_070240_ynug, Bv8_182660_gzjr, Bv_000070_zzqu, Bv8_195060_aerq, Bv9_221000_fyok, Bv5_112691z1583, Bv4_081710_ifnk, Bv1_013900_mfmx, Bv9_222260_pdzu, Bv9_226040_itgg, Bv3_060850_uiro, Bv5_109710_mfgh, Bv8_181610_isxs, Bv_028570_fwuf,
Bv6_149820_mjst, Bv8_188600_ctnt, Bv3_063430_uiic, Bv6_129560_zenr, Bv1_007471z22, Bv8_186000_dpty, Bv9_210351z3233, Bv6_129380_msqq, Bv6_148140_zjju, Bv8_185820_cggz, Bv2_028710_xwtz, Bv6_140220_phyf, Bv7_174251z2603, Bv_010230_dhga, Bv5_101180_jwkx, Bv9_209590_dhqk, Bv7_174800_ekzq, Bv9_217290_hqxy, Bv8_187970_taqm, Bv6_128440_eqnm, Bv8_189480_coem, Bv2_037140_qyjg, Bv5_108110_ocra, Bv7_174140_manw, Bv3_050400_dcck,
Bv_006371z199, Bv8_185650_wckw, Bv6_149291z2178, Bv7_173891z2602, Bv9_216140_xzez, Bv6_141070_gixx, Bv3_050190_rauf, Bv5_124020_ksiz, Bv_037460_gjez, Bv_037230_fkyj, Bv2_039241z510, Bv7_162050_kzoe, Bv1_004060_xhfp, Bv7_176430_keje, Bv1_018530_hznk, Bv5_107661z1399, Bv1_006010_wkoi, Bv6_131791z1807, Bv_035451z5121, Bv9_204101z3024, Bv7_177190_mmns, Bv_001250_pikf, Bv_012240_wreh, Bv3_057131z724, Bv3_048950_wrtz,
Bv6_128300_epwq, Bv6_140130_ymko, Bv4_086410_dhew, Bv2_023610_yqof, Bv4_081910_ekxr, Bv7_166291z2512, Bv6_149710_pnnc, Bv7_158010_kchi, Bv_035331z5083, Bv2_029600_arzj, Bv6_136420_wgyk, Bv7_166501z2519, Bv7_165511z2469, Bv9_219750_qtdu, Bv7_157790_iiqk, Bv_041311z7860, Bv_039400_wfyj, Bv4_093180_nknt, Bv2_045920_gycn, Bv7_180581z2694, Bv8_181400_zguf, Bv4_094370_emgd, Bv7_168530_kkms, Bv_022161z1673, Bv8_193080_esym,
Bv5_118400_mdpi, Bv6_128020_ngot, Bv6_138980_ctxx, Bv3_051820_nxmx, Bv_033671z4520, Bv_039811z7063, Bv2_038371z489, Bv5_106250_gkpo, Bv3_067180_ykdh, Bv1_006830_unuu, Bv7_166890_ajxr, Bv8_190470_fhpe, Bv5_115300_cjoq, Bv_003830_qnmf, Bv3_066680_goes, Bv_038511z6474, Bv_007390_yccy, Bv7_171900_afka, Bv4_085100_icqj, Bv3_054080_harm, Bv1_022450_ieyq, Bv3_066470_ctjq, Bv5_117130_ruyj, Bv1_003640_tkfj, Bv5_104320_qkpz,
Bv9_219840_yadp, Bv6_128650_uenw, Bv1_005040_jdsz, Bv4_071710_xxkn, Bv_035871z5310, Bv2_039180_gayd, Bv1_011460_nxhk, Bv_025500_jwcw, Bv3_052820_fzra, Bv6_149150_dnus, Bv8_198970_zomg, Bv3_050410_owet, Bv1_021420_nhrm, Bv_020551z1370, Bv2_030970_mpjm, Bv_028141z2918, Bv_015280_xzpp, Bv5_105030_epem, Bv9_210950_iapk, Bv6_152230_czpc, Bv_013221z411, Bv9_215390_firz, Bv3_051570_jtjm, Bv1_012950_cfmo, Bv1_002180_rrwi,
Bv7_164410_pxwo, Bv5_119580_dudn, Bv_030861z3654, Bv2_025920_fosn, Bv9_206480_isxo, Bv5_112541z1574

Regulon: Bv5_121770_gprg targets
